Organism: Oecophyllibacter saccharovorans Ha5, genome GCF_006542375.1 (Alphaproteobacteria); 1 of 24 orthologous groups of one pathway present.

- CobT2, Cobalamin biosynthesis cobaltochelatase CobT subunit (COG4547; EC 6.6.1.2): E3E11_RS00625 (WP_141450711.1, 671 aa)
Not found in this genome: CysG (COG0007), CobF (COG2243), CobJ (COG1010), CobM (COG2875), CobK (COG2099), CobL (COG2241), CobL (COG2242), CobH (COG2082), CobB (COG1797), CobN (COG1429), BtuR (COG2109), PduO (COG2096), CobQ (COG1492), CbiB (COG1270), CobY (COG2266), CobU (COG2087), CobS (COG0368), CbiK (COG4822), SirB (COG2138), CbiG (COG2073), CbiD (COG1903), CobT (COG2038), CbiZ (COG1865)

Pathway or system: Cobalamine/B12 biosynthesis.
